Nitrogen metabolism - Opisthorchis viverrini (Southeast Asian liver fluke)
KEGG pathway ovi00910
Organism: Opisthorchis viverrini (Southeast Asian liver fluke) (Eukaryotes > Animals > other Protostomes > Flatworms)
Projected from a reference pathway through KEGG orthologs, so not all of it need apply to this organism.
Only part of this genome's gene assignments is listed here.
Class: Metabolism > Energy metabolism

The biological process of the nitrogen cycle is a complex interplay among different microorganisms catalyzing different reactions, where nitrogen is found in various oxidation states ranging from +5 in nitrate to -3 in ammonia. The core nitrogen cycle involves four reduction pathways and two oxidation pathways. Nitrogen fixation is the process of reducing atmospheric molecular nitrogen to ammonia, a biologically useful reduced form incorporated into amino acids and other vital compounds. The ability of fixing atmospheric nitrogen by the nitrogenase enzyme complex is present in restricted prokaryotes (diazotrophs). The other reduction pathways are assimilatory nitrate reduction and dissimilatory nitrate reduction both for conversion to ammonia, and denitrification. Denitrification is a respiration in which nitrate or nitrite is reduced as a terminal electron acceptor under low oxygen or anoxic conditions, producing gaseous nitrogen compounds (N2, NO and N2O) to the atmosphere. The two oxidation pathways are nitrification and anaerobic ammonium oxidation (anammox). Nitrification is the oxidation of ammonia (NH3) with oxygen into nitrite followed by the oxidation of nitrite into nitrate. The first step is performed by ammonia-oxidizing microorganisms (e.g., Nitrosomonas and Nitrosococcus) and the second step by nitrite-oxidizing microorganisms (e.g., Nitrobacter). Anammox is a biochemical process of oxidizing ammonium (NH4+) into dinitrogen gas (N2) using nitrite as an electron acceptor. It occurs in the anammoxosome, a membrane bound compartment inside the cytoplasm, of anammox bacteria (e.g., Planctomycetes).

## Reactions
  Ammonia => L-Glutamine. ATP + L-Glutamate + Ammonia <=> ADP + Orthophosphate + L-Glutamine (R00253, EC 6.3.1.2). Catalysed by glutamine synthetase: T265_09670, T265_09671.
  L-Glutamate <=> Ammonia. L-Glutamate + NAD+ + H2O <=> 2-Oxoglutarate + Ammonia + NADH + H+ (R00243, EC 1.4.1.3). Catalysed by glutamate dehydrogenase (NAD(P)+): T265_01567.
  L-Glutamate <=> Ammonia. L-Glutamate + NADP+ + H2O <=> 2-Oxoglutarate + Ammonia + NADPH + H+ (R00248, EC 1.4.1.3). Catalysed by glutamate dehydrogenase (NAD(P)+): T265_01567.
  CO2 => HCO3-. HCO3- + H+ <=> CO2 + H2O (R10092, EC 4.2.1.1). Catalysed by carbonic anhydrase: T265_11880, T265_11881, T265_15589, T265_15590; carbonic anhydrase: T265_02112; carbonic anhydrase 2: T265_07875.
